MELO3C019663 targets
Cucumis melo, PlantRegMap

Method: promoter scan with the factor's binding motif, no further support

Genes with the motif in their promoter (722):
MELO3C022614, MELO3C013883, MELO3C024537, MELO3C001781, MELO3C007145, MELO3C016335, MELO3C019706, MELO3C010623, MELO3C008082, MELO3C006406, MELO3C004224, MELO3C007014, MELO3C010228, MELO3C026740, MELO3C017097, MELO3C013417, MELO3C001297, MELO3C000948, MELO3C008038, MELO3C000274, MELO3C008380, MELO3C019990, MELO3C016134, MELO3C000068, MELO3C009881,
MELO3C018791, MELO3C001699, MELO3C001725, MELO3C009281, MELO3C010893, MELO3C019251, MELO3C015937, MELO3C001195, MELO3C001603, MELO3C020915, MELO3C000935, MELO3C020098, MELO3C001465, MELO3C011782, MELO3C001366, MELO3C008945, MELO3C022998, MELO3C008305, MELO3C023175, MELO3C006841, MELO3C001204, MELO3C000055, MELO3C006824, MELO3C026213, MELO3C018216,
MELO3C023158, MELO3C001453, MELO3C025290, MELO3C001492, MELO3C024145, MELO3C021384, MELO3C001035, MELO3C000425, MELO3C007692, MELO3C023356, MELO3C010507, MELO3C015559, MELO3C001154, MELO3C015802, MELO3C004595, MELO3C017205, MELO3C001534, MELO3C003758, MELO3C001395, MELO3C010487, MELO3C002226, MELO3C000784, MELO3C024038, MELO3C011583, MELO3C000669,
MELO3C021046, MELO3C022952, MELO3C001730, MELO3C000864, MELO3C001609, MELO3C003242, MELO3C003869, MELO3C001713, MELO3C000112, MELO3C023110, MELO3C018526, MELO3C020738, MELO3C005298, MELO3C020014, MELO3C000696, MELO3C012889, MELO3C003345, MELO3C000646, MELO3C000681, MELO3C025817, MELO3C002406, MELO3C027199, MELO3C023786, MELO3C001231, MELO3C013695,
MELO3C009549, MELO3C004002, MELO3C024258, MELO3C010741, MELO3C000657, MELO3C024113, MELO3C001470, MELO3C000880, MELO3C014874, MELO3C002633, MELO3C023222, MELO3C016975, MELO3C000632, MELO3C014701, MELO3C006728, MELO3C001588, MELO3C022572, MELO3C001190, MELO3C019543, MELO3C022906, MELO3C024702, MELO3C010689, MELO3C019241, MELO3C000670, MELO3C005623,
MELO3C007194, MELO3C013365, MELO3C002786, MELO3C001274, MELO3C005782, MELO3C009168, MELO3C011694, MELO3C009455, MELO3C007901, MELO3C009677, MELO3C014409, MELO3C012785, MELO3C012388, MELO3C016271, MELO3C000434, MELO3C020505, MELO3C016385, MELO3C024241, MELO3C009075, MELO3C005751, MELO3C019182, MELO3C018920, MELO3C001021, MELO3C003341, MELO3C008124,
MELO3C001440, MELO3C009959, MELO3C021804, MELO3C016626, MELO3C000138, MELO3C018815, MELO3C001680, MELO3C001606, MELO3C024489, MELO3C026140, MELO3C000548, MELO3C006458, MELO3C013833, MELO3C009055, MELO3C027007, MELO3C013340, MELO3C005040, MELO3C015632, MELO3C000983, MELO3C023663, MELO3C025210, MELO3C004387, MELO3C019215, MELO3C027419, MELO3C014424,
MELO3C001878, MELO3C001805, MELO3C000702, MELO3C010688, MELO3C021066, MELO3C024335, MELO3C008438, MELO3C005754, MELO3C014457, MELO3C001015, MELO3C002363, MELO3C026113, MELO3C016496, MELO3C012261, MELO3C009755, MELO3C013170, MELO3C009293, MELO3C015535, MELO3C017524, MELO3C011419, MELO3C011700, MELO3C001903, MELO3C017569, MELO3C019850, MELO3C021160,
MELO3C021222, MELO3C025983, MELO3C015827, MELO3C025956, MELO3C024383, MELO3C008216, MELO3C020775, MELO3C014946, MELO3C014272, MELO3C002557, MELO3C000405, MELO3C010890, MELO3C014330, MELO3C015671, MELO3C000373, MELO3C015824, MELO3C000442, MELO3C026106, MELO3C001265, MELO3C006370, MELO3C005226, MELO3C010074, MELO3C014834, MELO3C025860, MELO3C024819,
MELO3C004194, MELO3C012543, MELO3C003624, MELO3C004617, MELO3C011556, MELO3C011223, MELO3C003941, MELO3C027017, MELO3C007941, MELO3C004929, MELO3C004699, MELO3C006227, MELO3C017444, MELO3C005771, MELO3C012973, MELO3C020212, MELO3C026875, MELO3C003086, MELO3C026127, MELO3C018434, MELO3C020361, MELO3C000717, MELO3C007103, MELO3C013435, MELO3C009690,
MELO3C004639, MELO3C013555, MELO3C008597, MELO3C007957, MELO3C001834, MELO3C005608, MELO3C000837, MELO3C001641, MELO3C001094, MELO3C002918, MELO3C000866, MELO3C009441, MELO3C001754, MELO3C019984, MELO3C001893, MELO3C015455, MELO3C007989, MELO3C023895, MELO3C017045, MELO3C020029, MELO3C025452, MELO3C022264, MELO3C023129, MELO3C014819, MELO3C021566,
MELO3C023479, MELO3C010749, MELO3C007763, MELO3C001109, MELO3C022472, MELO3C001940, MELO3C008115, MELO3C009377, MELO3C001672, MELO3C017197, MELO3C001521, MELO3C003939, MELO3C012416, MELO3C021792, MELO3C023562, MELO3C018637, MELO3C026210, MELO3C023136, MELO3C007891, MELO3C015803, MELO3C027086, MELO3C016320, MELO3C003782, MELO3C014896, MELO3C022413,
MELO3C001900, MELO3C024019, MELO3C000819, MELO3C004440, MELO3C021128, MELO3C016956, MELO3C017733, MELO3C002418, MELO3C010717, MELO3C014483, MELO3C001214, MELO3C014203, MELO3C011482, MELO3C009211, MELO3C001092, MELO3C007007, MELO3C016767, MELO3C016149, MELO3C023289, MELO3C006233, MELO3C002623, MELO3C000747, MELO3C001707, MELO3C024994, MELO3C023636,
MELO3C004824, MELO3C004540, MELO3C008145, MELO3C001572, MELO3C002106, MELO3C003911, MELO3C001143, MELO3C014341, MELO3C018779, MELO3C016887, MELO3C011844, MELO3C011972, MELO3C022661, MELO3C010740, MELO3C026105, MELO3C006034, MELO3C000735, MELO3C017046, MELO3C001732, MELO3C026938, MELO3C010650, MELO3C016711, MELO3C021679, MELO3C025449, MELO3C015018,
MELO3C001283, MELO3C000305, MELO3C023045, MELO3C005873, MELO3C006154, MELO3C006952, MELO3C001045, MELO3C017890, MELO3C015114, MELO3C001615, MELO3C017955, MELO3C006972, MELO3C026595, MELO3C001194, MELO3C006171, MELO3C001873, MELO3C009325, MELO3C000996, MELO3C001527, MELO3C001569, MELO3C013368, MELO3C020272, MELO3C008593, MELO3C017122, MELO3C000505,
MELO3C018192, MELO3C001640, MELO3C022270, MELO3C011957, MELO3C000863, MELO3C013112, MELO3C027195, MELO3C006544, MELO3C000211, MELO3C000129, MELO3C000954, MELO3C000360, MELO3C004695, MELO3C003605, MELO3C002875, MELO3C021123, MELO3C013333, MELO3C019401, MELO3C014598, MELO3C009958, MELO3C001577, MELO3C006597, MELO3C001796, MELO3C003302, MELO3C001482,
MELO3C001780, MELO3C000174, MELO3C016822, MELO3C021327, MELO3C004460, MELO3C025823, MELO3C015000, MELO3C021585, MELO3C011347, MELO3C002181, MELO3C021305, MELO3C012866, MELO3C024908, MELO3C013575, MELO3C015878, MELO3C002377, MELO3C017786, MELO3C022617, MELO3C021312, MELO3C019914, MELO3C006911, MELO3C000549, MELO3C010290, MELO3C011697, MELO3C021670,
MELO3C003634, MELO3C023870, MELO3C001779, MELO3C017641, MELO3C016286, MELO3C010934, MELO3C002362, MELO3C018728, MELO3C000446, MELO3C020199, MELO3C000073, MELO3C008490, MELO3C019633, MELO3C000459, MELO3C001249, MELO3C008983, MELO3C024098, MELO3C009863, MELO3C022632, MELO3C001748, MELO3C002955, MELO3C007927, MELO3C011427, MELO3C020794, MELO3C007173,
MELO3C026243, MELO3C008648, MELO3C021693, MELO3C018807, MELO3C009073, MELO3C013919, MELO3C006136, MELO3C016529, MELO3C010177, MELO3C004701, MELO3C019063, MELO3C024903, MELO3C006234, MELO3C009659, MELO3C001357, MELO3C022195, MELO3C001375, MELO3C011969, MELO3C001541, MELO3C012711, MELO3C009298, MELO3C025951, MELO3C007702, MELO3C007841, MELO3C027037,
MELO3C003025, MELO3C027237, MELO3C012823, MELO3C006268, MELO3C023388, MELO3C010642, MELO3C020586, MELO3C001545, MELO3C000918, MELO3C009086, MELO3C007217, MELO3C024204, MELO3C001872, MELO3C001280, MELO3C018217, MELO3C013061, MELO3C000867, MELO3C000927, MELO3C007383, MELO3C027097, MELO3C001763, MELO3C002224, MELO3C004862, MELO3C019680, MELO3C007614,
MELO3C023391, MELO3C027185, MELO3C026863, MELO3C017947, MELO3C014283, MELO3C024543, MELO3C017567, MELO3C013580, MELO3C005781, MELO3C001532, MELO3C027171, MELO3C021240, MELO3C026694, MELO3C015169, MELO3C001345, MELO3C015192, MELO3C017166, MELO3C011336, MELO3C024224, MELO3C000638, MELO3C003651, MELO3C000858, MELO3C004070, MELO3C023025, MELO3C001448,
MELO3C010081, MELO3C001230, MELO3C019055, MELO3C020987, MELO3C009720, MELO3C002044, MELO3C016831, MELO3C008000, MELO3C002830, MELO3C005145, MELO3C024167, MELO3C017623, MELO3C003482, MELO3C000244, MELO3C011899, MELO3C001602, MELO3C026883, MELO3C015830, MELO3C009085, MELO3C006097, MELO3C003746, MELO3C020945, MELO3C016540, MELO3C003669, MELO3C001686,
MELO3C003965, MELO3C009701, MELO3C001597, MELO3C001803, MELO3C002770, MELO3C011813, MELO3C000485, MELO3C001240, MELO3C026402, MELO3C011747, MELO3C009567, MELO3C018391, MELO3C000072, MELO3C020600, MELO3C020902, MELO3C014183, MELO3C014913, MELO3C008999, MELO3C018969, MELO3C011543, MELO3C013429, MELO3C001685, MELO3C020543, MELO3C022090, MELO3C010550,
MELO3C018281, MELO3C006812, MELO3C001469, MELO3C006057, MELO3C018435, MELO3C008629, MELO3C013931, MELO3C024266, MELO3C001319, MELO3C001147, MELO3C003036, MELO3C001038, MELO3C001662, MELO3C004885, MELO3C005035, MELO3C024060, MELO3C023901, MELO3C014595, MELO3C026652, MELO3C001682, MELO3C014122, MELO3C007008, MELO3C001399, MELO3C018271, MELO3C017973,
MELO3C001560, MELO3C007428, MELO3C007906, MELO3C001519, MELO3C015093, MELO3C004116, MELO3C001584, MELO3C010426, MELO3C021406, MELO3C009972, MELO3C012355, MELO3C002927, MELO3C011851, MELO3C005800, MELO3C005498, MELO3C001695, MELO3C020628, MELO3C015060, MELO3C013415, MELO3C026111, MELO3C001842, MELO3C003691, MELO3C022854, MELO3C011768, MELO3C001244,
MELO3C000727, MELO3C001617, MELO3C003091, MELO3C000834, MELO3C001706, MELO3C018926, MELO3C008486, MELO3C024961, MELO3C000216, MELO3C013461, MELO3C003644, MELO3C011275, MELO3C001832, MELO3C017540, MELO3C001292, MELO3C005034, MELO3C016799, MELO3C001408, MELO3C001117, MELO3C018483, MELO3C026641, MELO3C026693, MELO3C011736, MELO3C002460, MELO3C000573,
MELO3C001201, MELO3C006295, MELO3C021755, MELO3C002118, MELO3C016213, MELO3C009337, MELO3C003818, MELO3C023359, MELO3C010924, MELO3C017015, MELO3C006430, MELO3C024496, MELO3C011990, MELO3C008604, MELO3C009224, MELO3C014231, MELO3C011902, MELO3C022622, MELO3C000957, MELO3C007491, MELO3C007144, MELO3C011266, MELO3C013303, MELO3C026128, MELO3C000184,
MELO3C007816, MELO3C001629, MELO3C001050, MELO3C017189, MELO3C014018, MELO3C001906, MELO3C009299, MELO3C003131, MELO3C024746, MELO3C026965, MELO3C009464, MELO3C012044, MELO3C011232, MELO3C024644, MELO3C023875, MELO3C026428, MELO3C020297, MELO3C004453, MELO3C006816, MELO3C001757, MELO3C010522, MELO3C005761, MELO3C025401, MELO3C000990, MELO3C007867,
MELO3C001391, MELO3C018836, MELO3C009484, MELO3C026817, MELO3C006870, MELO3C001026, MELO3C001495, MELO3C000750, MELO3C006618, MELO3C008459, MELO3C011762, MELO3C001529, MELO3C007030, MELO3C001302, MELO3C027129, MELO3C007790, MELO3C014563, MELO3C001368, MELO3C027192, MELO3C001795, MELO3C000676, MELO3C005794
